Glutathione metabolism in Streptomyces kanamyceticus

Class: Sulfur metabolism. Proteins placed by automatic annotation (unreviewed entries).

Member: glutathione gamma-glutamate hydrolase (EC 3.4.19.13); gamma-glutamyltransferase (EC 2.3.2.2). Genes: ggt (CP970_07175, A0A5J6G6X8)
  an S-substituted glutathione + H2O = an S-substituted L-cysteinylglycine + L-glutamate [RHEA:59468]
  an N-terminal (5-L-glutamyl)-[peptide] + an alpha-amino acid = 5-L-glutamyl amino acid + an N-terminal L-alpha-aminoacyl-[peptide] [RHEA:23904]
  glutathione + H2O = L-cysteinylglycine + L-glutamate [RHEA:28807]
